Sulfur metabolism - Bacteroides difficilis
KEGG pathway bds00920
Organism: Bacteroides difficilis (Prokaryotes > Bacteria > Bacteroidota > Bacteroides)
Projected from a reference pathway through KEGG orthologs, so not all of it need apply to this organism.
Only part of this genome's gene assignments is listed here.
Class: Metabolism > Energy metabolism

Reactions:
Sulfate <=> Adenylyl sulfate. ATP + Sulfate <=> Diphosphate + Adenylyl sulfate (R00529, EC 2.7.7.4). Catalysed by sulfate adenylyltransferase subunit 1: cysN (ACNOGP_17305); sulfate adenylyltransferase subunit 2: cysD (ACNOGP_17310).
Adenylyl sulfate => 3'-Phosphoadenylyl sulfate. ATP + Adenylyl sulfate <=> ADP + 3'-Phosphoadenylyl sulfate (R00509, EC 2.7.1.25). Catalysed by adenylylsulfate kinase: cysC (ACNOGP_17315).
O-Acetyl-L-serine + Hydrogen sulfide => L-Cysteine. O-Acetyl-L-serine + Hydrogen sulfide <=> L-Cysteine + Acetate (R00897, EC 2.5.1.47). Catalysed by cysteine synthase: cysK (ACNOGP_04695), cysK (ACNOGP_20625).
3'-Phosphoadenylyl sulfate => Adenylyl sulfate. 3'-Phosphoadenylyl sulfate + H2O <=> Adenylyl sulfate + Orthophosphate (R00508, EC 3.1.3.7). Catalysed by 3'(2'), 5'-bisphosphate nucleotidase: cysQ (ACNOGP_17325).
L-Homoserine => O-Succinyl-L-homoserine. Succinyl-CoA + L-Homoserine <=> CoA + O-Succinyl-L-homoserine (R01777, EC 2.3.1.46). Catalysed by homoserine O-succinyltransferase/O-acetyltransferase: metA (ACNOGP_01145).

Modules complete in this genome:
Cysteine biosynthesis, serine => cysteine (M00021)
